One subsystem of EMBL GEMs Helicobacter jaachi MIT 09 6949, a genome-scale metabolic model of Helicobacter jaachi MIT 09 6949: 30 reactions and 15 genes.
The model file names no subsystems; reactions are grouped by the subsystem or pathway that their identifiers have in BiGG, VMH, KEGG or MetaCyc, so a group may be only a fragment of its pathway.

1. Acetyl-CoA C-acyltransferase (decanoyl-CoA) (r), EC 2.3.1.9
   3-Oxododecanoyl-CoA + Coenzyme A → Acetyl-CoA + Decanoyl-CoA (n-C10:0CoA)  (cytosol)

2. Acetyl-CoA C-acyltransferase (octanoyl-CoA) (r), EC 2.3.1.9
   Acetyl-CoA + Octanoyl-CoA (n-C8:0CoA) ⇌ 3-Oxodecanoyl-CoA + Coenzyme A  (cytosol)

3. Acetyl-CoA C-acyltransferase (dodecanoyl-CoA) (r), EC 2.3.1.9
   Acetyl-CoA + Dodecanoyl-CoA (n-C12:0CoA) ⇌ 3-Oxotetradecanoyl-CoA + Coenzyme A  (cytosol)

4. Acetyl-CoA acyltransferase (hexadecanoyl-CoA), (r)
   3-Oxooctadecanoyl-CoA + Coenzyme A ⇌ Acetyl-CoA + Palmitoyl-CoA (n-C16:0CoA)  (cytosol)

5. Acetyl-CoA carboxylase, EC 6.4.1.2
   Acetyl-CoA + ATP + Bicarbonate → ADP + H+ + Malonyl-CoA + Phosphate  (cytosol)
   Genes: WP_034352841.1 and WP_034354159.1 and WP_034355410.1 and WP_034355413.1

6. Malonyl-CoA-ACP transacylase, EC 2.3.1.86
   Acyl carrier protein + Malonyl-CoA ⇌ Coenzyme A + Malonyl-[acyl-carrier protein]  (cytosol)
   Genes: WP_034352781.1

7. Fatty acid biosynthesis (n-C14:0)
   Acetoacetyl-ACP + 17 H+ + 5 Malonyl-[acyl-carrier protein] + 12 Nicotinamide adenine dinucleotide phosphate - reduced → 5 Acyl carrier protein + 5 CO2 + 6 H2O + Myristoyl-ACP (n-C14:0ACP) + 12 Nicotinamide adenine dinucleotide phosphate  (cytosol)
   Genes: WP_034352644.1 and WP_034354162.1 and WP_034354167.1 and WP_034355332.1

8. Acetyl-CoA ACP transacylase, EC 2.3.1.86
   Acyl carrier protein + Acetyl-CoA ⇌ Acetyl-ACP + Coenzyme A  (cytosol)
   Genes: WP_034354717.1 or WP_034355870.1 or (WP_034354165.1 and WP_034355870.1)

9. Beta-ketoacyl-ACP synthase, EC 2.3.1.86
   Acetyl-ACP + H+ + Malonyl-[acyl-carrier protein] → Acyl carrier protein + Acetoacetyl-ACP + CO2  (cytosol)
   Genes: WP_034354162.1 or WP_034355870.1

10. Fatty acid biosynthesis (n-C16:0)
   Acetoacetyl-ACP + 20 H+ + 6 Malonyl-[acyl-carrier protein] + 14 Nicotinamide adenine dinucleotide phosphate - reduced → 6 Acyl carrier protein + 6 CO2 + 7 H2O + 14 Nicotinamide adenine dinucleotide phosphate + Palmitoyl-ACP (n-C16:0ACP)  (cytosol)
   Genes: WP_034352644.1 and WP_034354162.1 and WP_034354167.1 and WP_034355332.1

11. Fatty acid biosynthesis (n-C18:1)
   Acetoacetyl-ACP + 22 H+ + 7 Malonyl-[acyl-carrier protein] + 15 Nicotinamide adenine dinucleotide phosphate - reduced → 7 Acyl carrier protein + 7 CO2 + 8 H2O + 15 Nicotinamide adenine dinucleotide phosphate + Cis-octadec-11-enoyl-[acyl-carrier protein] (n-C18:1)  (cytosol)
   Genes: WP_034352644.1 and WP_034354162.1 and WP_034354167.1 and WP_034355332.1

12. Beta-ketoacyl-ACP synthase (2), EC 2.3.1.180
   Acetyl-CoA + H+ + Malonyl-[acyl-carrier protein] → Acetoacetyl-ACP + CO2 + Coenzyme A  (cytosol)
   Genes: WP_034354717.1 or WP_034355870.1 or WP_052058116.1

13. Malonyl-ACP decarboxylase, EC 4.1.1.87
   H+ + Malonyl-[acyl-carrier protein] → Acetyl-ACP + CO2  (cytosol)
   Genes: WP_034355870.1

14. Acyl-CoA dehydrogenase (hexadecanoyl-CoA), EC 1.3.99.3
   Flavin adenine dinucleotide oxidized + Palmitoyl-CoA (n-C16:0CoA) ⇌ Flavin adenine dinucleotide reduced + Trans-Hexadec-2-enoyl-CoA  (cytosol)

15. 3-cis-2-trans-enoyl-CoA isomerase, EC 5.3.3.8
   Hexadecenoyl-CoA (n-C16:1CoA) ⇌ Trans-Hexadec-2-enoyl-CoA  (cytosol)
   Genes: WP_052057921.1

16. Acyl-CoA dehydrogenase (butanoyl-CoA), EC 1.3.99.3
   Butanoyl-CoA + Flavin adenine dinucleotide oxidized ⇌ Crotonoyl-CoA + Flavin adenine dinucleotide reduced  (cytosol)
   Genes: WP_034353328.1

17. Acyl-CoA dehydrogenase (hexanoyl-CoA), EC 1.3.99.3
   Flavin adenine dinucleotide oxidized + Hexanoyl-CoA (n-C6:0CoA) ⇌ Flavin adenine dinucleotide reduced + Trans-Hex-2-enoyl-CoA  (cytosol)
   Genes: WP_034353328.1

18. 3-hydroxyacyl-CoA dehydratase (3-hydroxyhexanoyl-CoA), EC 4.2.1.74
   (S)-3-Hydroxyhexanoyl-CoA ⇌ H2O + Trans-Hex-2-enoyl-CoA  (cytosol)

19. Acyl-CoA dehydrogenase (tetradecanoyl-CoA), EC 1.3.99.3
   Flavin adenine dinucleotide oxidized + Tetradecanoyl-CoA (n-C14:0CoA) ⇌ Flavin adenine dinucleotide reduced + Trans-Tetradec-2-enoyl-CoA  (cytosol)

20. 3-cis-2-trans-enoyl-CoA isomerase, EC 5.3.3.8
   Tetradecenoyl-CoA (n-C14:1CoA) ⇌ Trans-Tetradec-2-enoyl-CoA  (cytosol)
   Genes: WP_052057921.1

21. 3-hydroxyacyl-CoA dehydratase (3-hydroxytetradecanoyl-CoA), EC 4.2.1.74
   (S)-3-Hydroxytetradecanoyl-CoA ⇌ H2O + Trans-Tetradec-2-enoyl-CoA  (cytosol)

22. 3-cis-2-trans-enoyl-CoA isomerase, EC 5.3.3.8
   Octadecenoyl-CoA (n-C18:1CoA) ⇌ Trans-Octadec-2-enoyl-CoA  (cytosol)
   Genes: WP_052057921.1

23. 3-hydroxyacyl-CoA dehydratase (3-hydroxyoctadecanoyl-CoA), EC 4.2.1.134
   (S)-3-Hydroxyoctadecanoyl-CoA ⇌ H2O + Trans-Octadec-2-enoyl-CoA  (cytosol)

24. 3-hydroxyacyl-CoA dehydrogenase (3-oxohexanoyl-CoA), EC 1.1.1.35
   3-Oxohexanoyl-CoA + H+ + Nicotinamide adenine dinucleotide - reduced ⇌ (S)-3-Hydroxyhexanoyl-CoA + Nicotinamide adenine dinucleotide  (cytosol)

25. 3-hydroxyacyl-CoA dehydrogenase (3-oxotetradecanoyl-CoA), EC 1.1.1.35
   (S)-3-Hydroxytetradecanoyl-CoA + Nicotinamide adenine dinucleotide → 3-Oxotetradecanoyl-CoA + H+ + Nicotinamide adenine dinucleotide - reduced  (cytosol)
   Genes: WP_052057921.1

26. 3-hydroxyacyl-CoA dehydrogenase (3-oxooctadecanoyl-CoA), EC 1.1.1.35
   (S)-3-Hydroxyoctadecanoyl-CoA + Nicotinamide adenine dinucleotide → 3-Oxooctadecanoyl-CoA + H+ + Nicotinamide adenine dinucleotide - reduced  (cytosol)
   Genes: WP_052057921.1

27. 3-hydroxyacyl-CoA dehydrogenase (acetoacetyl-CoA), EC 1.1.1.35
   Acetoacetyl-CoA + H+ + Nicotinamide adenine dinucleotide - reduced ⇌ (S)-3-Hydroxybutanoyl-CoA + Nicotinamide adenine dinucleotide  (cytosol)

28. 3-hydroxyacyl-CoA dehydrogenase (acetoacetyl-CoA), EC 1.1.1.35
   (S)-3-Hydroxybutanoyl-CoA + Nicotinamide adenine dinucleotide → Acetoacetyl-CoA + H+ + Nicotinamide adenine dinucleotide - reduced  (cytosol)
   Genes: WP_052057921.1

29. 3-hydroxyacyl-CoA dehydrogenase (3-oxohexadecanoyl-CoA), EC 1.1.1.35
   3-Oxohexadecanoyl-CoA + H+ + Nicotinamide adenine dinucleotide - reduced ⇌ (S)-3-Hydroxyhexadecanoyl-CoA + Nicotinamide adenine dinucleotide  (cytosol)

30. 3-hydroxyacyl-CoA dehydrogenase (3-oxohexadecanoyl-CoA), EC 1.1.1.35
   (S)-3-Hydroxyhexadecanoyl-CoA + Nicotinamide adenine dinucleotide → 3-Oxohexadecanoyl-CoA + H+ + Nicotinamide adenine dinucleotide - reduced  (cytosol)
   Genes: WP_052057921.1

Subsystem: Membrane Lipid Metabolism